Organism: Brassica napus
Source: MapMan bin assignment (PLAZA 5.0)

Genes assigned to this bin (5):
A03p02050, A10p31110, C02p02130, C03p02400, C09p71700

MapMan bin: Vesicle trafficking > Golgi-ER retrograde trafficking > Coat protein I (COPI) coatomer machinery > coat protein complex > cargo adaptor F-subcomplex > subunit delta
Identifier: 22.2.1.1.4.3
Parent bin: Vesicle trafficking > Golgi-ER retrograde trafficking > Coat protein I (COPI) coatomer machinery > coat protein complex > cargo adaptor F-subcomplex
